Organism: Mucilaginibacter pallidiroseus. Proteins placed by automatic annotation (unreviewed entries).

Sub-pathway: D-glycero-alpha-D-manno-heptose 7-phosphate and D-glycero-beta-D-manno-heptose 7-phosphate from sedoheptulose 7-phosphate
Step 1 of 1: D-sedoheptulose-7-phosphate isomerase (EC 5.3.1.28). Genes: gmhA (FPZ43_11280, A0A563UBV9), gmhA (FPZ43_01520, A0A563UIQ9)
  2 D-sedoheptulose 7-phosphate = D-glycero-alpha-D-manno-heptose 7-phosphate + D-glycero-beta-D-manno-heptose 7-phosphate [RHEA:27489]

Pathway: D-glycero-D-manno-heptose 7-phosphate biosynthesis (carbohydrate biosynthesis) in Mucilaginibacter pallidiroseus.
